Organism: Camelina sativa
Source: PlantRegMap (part 2 of 2)
Method: promoter motif matches that lie in conserved elements or pass the FunTFBS conservation filter

Targets with a functional binding site (FunTFBS), continued:
Csa06g053250, Csa14g044420, Csa04g022770, Csa07g051800, Csa05g013010, Csa11g001590, Csa07g033130, Csa04g043110, Csa04g065690, Csa03g026430, Csa18g034690, Csa15g031470, Csa01g020340, Csa07g052000, Csa18g030100, Csa03g052900, Csa11g034610, Csa04g054940, Csa07g059130, Csa14g018430, Csa20g051630, Csa02g058820, Csa08g039200, Csa06g002320, Csa20g048680,
Csa02g070700, Csa04g057400, Csa09g050890, Csa14g035230, Csa19g009970, Csa03g020960, Csa05g081740, Csa07g032820, Csa07g010710, Csa03g004260, Csa03g010420, Csa12g007990, Csa19g043620, Csa06g048070, Csa02g062520, Csa18g002160, Csa19g033240, Csa04g067980, Csa06g030190, Csa16g035730, Csa14g002240, Csa01g032950, Csa07g017800, Csa15g077940, Csa04g067740,
Csa20g052840, Csa12g034500, Csa15g030530, Csa11g102680, Csa16g009120, Csa15g057020, Csa10g013440, Csa19g020710, Csa11g099650, Csa19g025260, Csa09g052910, Csa09g067320, Csa20g076080, Csa09g003240, Csa06g007080, Csa12g082090, Csa09g001090, Csa06g045050, Csa16g009190, Csa13g011570, Csa15g005960, Csa16g037850, Csa20g066760, Csa08g058940, Csa05g015630,
Csa11g104070, Csa09g021170, Csa06g006210, Csa06g052070, Csa18g039860, Csa14g031580, Csa07g064340, Csa09g048610, Csa09g059110, Csa12g061410, Csa20g009040, Csa09g094470, Csa17g003770, Csa20g019210, Csa03g060710, Csa06g022600, Csa20g035800, Csa06g038010, Csa19g046060, Csa07g065350, Csa09g062170, Csa19g007000, Csa18g037370, Csa05g014570, Csa13g025040,
Csa07g050620, Csa16g004180, Csa12g018140, Csa10g036150, MES12, Csa00869s010, Csa09g095480, Csa16g023300, Csa18g021140, Csa09g059790, Csa17g036140, Csa13g017620, Csa12g049850, Csa15g075820, Csa19g013220, Csa14g028170, Csa11g099670, Csa06g049160, Csa19g048520, Csa13g014380, Csa16g008570, Csa12g077810, Csa20g062950, Csa11g099710, Csa15g073660,
Csa02g064700, MYB42, Csa14g007850, Csa19g005180, Csa05g014810, Csa16g044000, Csa12g009710, Csa03g016380, Csa06g028230, Csa14g049740, Csa13g053160, Csa03g015740, Csa09g011520, Csa11g035440, Csa13g010140, Csa08g013940, Csa19g007190, Csa07g051270, Csa01g022320, Csa08g024370, Csa08g015710, Csa18g023840, Csa02g067860, Csa03g014720, AGL28,
Csa05g038160, Csa11g104410, Csa09g085360, Csa06g006080, Csa14g011330, Csa20g055430, Csa06g039040, Csa01g001650, Csa06g006490, Csa20g031920, Csa11g090750, Csa02g059270, Csa18g031220, Csa14g021440, Csa01g018950, Csa16g057400, Csa20g026540, Csa01g007780, Csa11g065090, Csa08g014420, Csa15g071860, Csa17g029180, Csa03g027130, Csa20g015350, Csa01g010830,
Csa06g047350, Csa13g041350, Csa07g060170, Csa08g014770, Csa04g062810, Csa05g048310, Csa02g005460, Csa16g017840, Csa19g003560, Csa16g007220, Csa08g048450, Csa11g017290, Csa08g004740, Csa14g037630, Csa04g023910, Csa20g055220, Csa13g027390, Csa06g005110, Csa03g016080, Csa11g024910, Csa08g006480, Csa20g055670, Csa02g070050, Csa11g059700, Csa08g016010,
Csa19g001280, Csa19g007510, Csa02g061850, Csa15g079850, Csa02g068660, Csa03g028100, Csa07g001450, Csa14g006350, Csa10g033430, Csa17g022450, Csa17g015760, Csa05g020680, Csa15g015580, Csa07g039970, ALDH5F1, Csa18g029950, Csa07g033430, Csa18g022790, Csa18g026100, Csa07g054200, Csa08g052120, Csa11g093200, Csa07g044490, Csa14g010690, Csa01g005030,
Csa14g048490, Csa17g001190, Csa12g077440, Csa08g011230, Csa08g054760, Csa03g038690, Csa17g053030, Csa15g040590, Csa03g010160, Csa07g047540, Csa11g091160, Csa18g024410, Csa10g020840, Csa09g062100, Csa02g036020, Csa13g054250, Csa01g008280, Csa16g032910, Csa05g074920, Csa01g024280, Csa13g001390, Csa16g036350, Csa12g009610, Csa07g057680, Csa10g045400,
Csa00395s070, Csa07g057300, Csa11g103230, Csa02g044950, Csa06g044410, Csa12g034620, Csa15g008590, Csa10g022880, Csa18g010640, Csa07g007720, Csa13g022790, Csa19g023160, Csa11g001960, Csa20g033290, Csa10g040520, Csa17g036000, Csa14g008830, Csa05g017490, Csa05g003630, Csa10g001780, Csa08g006350, Csa02g041710, Csa13g054880, Csa15g027010, Csa16g018850,
Csa04g013850, Csa11g020170, Csa20g015410, Csa02g076110, Csa11g004650, Csa07g054630, Csa08g002460, Csa17g099190, Csa10g029790, Csa15g073970, Csa06g045220, Csa05g085930, Csa01g009540, Csa19g050970, Csa17g059530, Csa13g014590, Csa05g064740, Csa16g046490, Csa02g055570, Csa05g068680, Csa17g059560, Csa14g042070, Csa17g006900, Csa08g022340, Csa16g038930,
Csa08g015390, Csa16g003410, Csa11g085930, Csa02g065570, Csa11g072010, Csa03g032510, Csa10g004960, Csa08g044090, Csa15g016730, Csa13g021640, Csa07g061570, Csa01g024750, Csa17g079150, Csa06g046960, Csa09g097730, Csa00566s190, Csa17g014340, Csa13g054570, Csa09g059950, Csa17g088210, Csa16g042220, Csa07g064310, Csa08g043520, Csa10g025360, Csa13g015130,
Csa08g008480, Csa07g023470, Csa04g057590, Csa14g001190, Csa12g079300, Csa12g033810, Csa01g044420, Csa08g008270, Csa09g098330, Csa14g023570, Csa09g086320, Csa13g041780, Csa16g035920, Csa11g100840, Csa04g050590, Csa18g039210, Csa18g012490, Csa13g054650, Csa16g004450, Csa16g047080, Csa10g001610, Csa14g013690, Csa04g054040, Csa19g025830, Csa16g046910,
Csa11g032720, Csa13g006390, Csa04g003150, Csa04g046350, Csa15g016380, Csa13g015260, Csa08g054470, Csa11g051820, Csa11g059880, Csa02g020550, Csa19g030940, Csa08g015900, Csa17g018430, Csa09g052010, Csa06g012960, Csa16g047220, Csa06g023020, Csa10g031690, Csa15g064600, Csa09g081120, Csa19g016140, Csa04g037340, Csa09g075760, Csa00645s050, Csa11g032780,
Csa11g083050, Csa13g031480, Csa13g036250, Csa09g071970, Csa04g038960, Csa19g019000, Csa19g015450, Csa14g067560, Csa01g008750, Csa04g067970, Csa07g010070, Csa17g020290, Csa03g056750, Csa12g026500, Csa07g036510, Csa14g043960, Csa18g009770, Csa11g026130, Csa11g014140, Csa06g041350, Csa20g033080, Csa17g050500, Csa10g004010, Csa18g003840, Csa17g009540,
Csa08g052480, Csa09g059120, Csa11g033240, Csa17g042210, Csa11g034500, Csa08g057130, Csa17g026220, Csa11g085090, Csa09g097720, Csa20g057420, Csa10g018750, Csa12g037210, Csa17g011500, Csa09g096270, Csa01g038130, Csa12g001470, Csa01g001350, Csa04g062300, Csa20g027100, Csa11g085010, Csa09g050510, Csa18g040580, Csa11g090870, Csa13g025670, LCR14,
Csa03g034110, Csa06g022950, Csa11g085020, Csa03g061570, Csa02g055120, Csa01g001240, Csa17g048870, Csa16g016570, Csa20g015320, Csa06g026100, Csa14g008610, Csa17g048480, Csa06g030490, Csa15g003070, Csa09g096300, Csa02g070620, Csa07g005410, Csa13g019530, Csa17g010600, Csa10g040460, Csa04g029190, Csa02g044870, Csa00532s010, Csa14g013460, Csa11g019050,
Csa07g027870, Csa08g058020, Csa09g038180, Csa19g048650, Csa15g017480, Csa04g024440, Csa11g025310, Csa09g072920, Csa15g020050, Csa14g067900, Csa02g057130, Csa19g029630, Csa10g023070, Csa03g033130, Csa19g029070, Csa18g024530, Csa01g003710, Csa17g016080, Csa02g064510, Csa11g016700, Csa13g050440, Csa09g093280, Csa19g021120, Csa14g027940, Csa01g044150,
Csa12g014440, Csa09g072470, Csa13g009490, Csa11g004280, Csa02g058540, Csa20g015610, Csa12g028030, Csa10g011080, Csa03g059470, Csa20g029050, Csa06g006890, Csa09g050910, Csa10g008310, Csa08g024360, Csa16g049570, Csa05g023810, Csa10g002790, Csa19g029750, Csa09g016020, Csa04g067800, Csa09g095510, Csa10g049640, Csa01g016180, Csa03g020440, Csa20g050290,
Csa09g064390, Csa03g037570, Csa04g054720, Csa16g042520, Csa07g004750, Csa17g084470, Csa02g032390, Csa18g022100, Csa03g021060, Csa20g055650, Csa02g062510, Csa11g082910, Csa14g001780, Csa18g012700, Csa08g058860, Csa11g020410, Csa11g066040, Csa14g021100, FDM3, Csa20g077640, Csa10g014040, Csa14g044280, Csa11g019330, Csa05g094970, Csa07g029790,
Csa11g065970, Csa05g085800, Csa10g017250, Csa05g063310, Csa05g001230, Csa18g002150, Csa18g018910, Csa02g064830, Csa05g004370, Csa04g009180, Csa01g010060, Csa02g017590, Csa17g074320, Csa16g006980, Csa11g041730, Csa20g074630, Csa05g001510, Csa04g009480, Csa11g029780, Csa01g041850, Csa19g006740, Csa06g028660, Csa01g020350, Csa16g022770, Csa11g084720,
Csa19g024000, Csa12g036360, Csa15g027630, Csa16g015850, Csa14g069090, Csa11g082680, Csa15g040470, Csa05g084880, Csa10g022960, Csa08g001840, Csa07g033090, Csa07g063910, Csa18g010930, Csa19g053810, Csa02g065380, Csa10g020640, Csa11g102530, Csa16g050370, Csa03g023060, Csa11g075850, Csa08g008640, Csa05g049670, Csa05g013490, Csa15g009440, Csa04g008750,
Csa02g057450, Csa18g030090, Csa11g010980, Csa10g016180, Csa10g049020, Csa11g102600, Csa16g050800, Csa07g057250, Csa13g033600, Csa01g012680, Csa20g039290, Csa11g083730, Csa05g056970, Csa14g001950, Csa06g037050, Csa04g038970, Csa15g009680, Csa11g053360, Csa04g016460, Csa11g074800, Csa20g021330, Csa10g009020, Csa16g035190, Csa17g085530, Csa01g006630,
Csa14g021420, Csa16g049850, Csa11g083070, Csa14g008270, Csa00669s060, Csa10g009990, Csa11g003160, Csa02g067470, Csa08g055190, Csa16g041470, Csa01g005100, Csa11g016820, Csa17g011130, Csa16g016280, Csa16g043700, Csa14g043340, Csa19g017020, Csa13g019460, Csa09g048410, Csa19g021110, Csa14g010130, Csa19g025760, Csa14g046830, Csa09g071140, Csa16g002440,
Csa01g044180, Csa03g011180, Csa19g025770, Csa09g070100, Csa06g052300, Csa18g036310, Csa16g028950, Csa16g039810, Csa09g087420, Csa04g041180, Csa03g006750, Csa15g014310, Csa04g056160, Csa14g014840, Csa10g022710, Csa04g032330, Csa17g059380, Csa14g010520, Csa11g009010, Csa15g076440, Csa03g005150, Csa14g026260, Csa12g030390, Csa20g071370, Csa03g010600,
Csa10g004500, Csa01g001380, Csa04g027380, Csa12g002790, Csa09g084100, Csa20g055490, Csa17g035760, Csa14g039080, Csa07g059660, Csa10g015700, Csa17g030780, Csa17g034770, Csa15g085840, Csa19g016500, Csa15g072130, Csa03g028150, Csa17g059460, Csa04g016050, Csa07g011180, Csa15g010160, Csa04g062430, Csa06g052660, Csa08g049930, Csa10g047500, Csa09g093000,
Csa08g050060, Csa06g039550, Csa03g030370, Csa20g009550, Csa04g002990, Csa11g101690, Csa20g006440, Csa13g028170, Csa19g020950, Csa05g038230, Csa11g004730, Csa09g088030, Csa08g010830, Csa08g006340, Csa05g011810, Csa17g095640, Csa01g015580, Csa08g058110, Csa06g006880, Csa05g011870, Csa03g013960, Csa16g044510, Csa10g047420, Csa01g010490, Csa11g104050,
Csa20g003380, Csa04g014970, Csa04g059380, Csa08g004520, Csa20g028960, Csa19g012850, Csa08g044250, Csa19g029230, Csa05g059300, Csa19g027010, Csa11g071160, Csa06g040970, Csa12g003870, Csa20g027210, HB17, Csa14g002300, Csa19g006970, Csa18g030360, Csa03g048570, Csa11g081980, Csa11g071250, Csa11g099020, Csa04g024640, Csa15g015940, Csa20g055260,
Csa05g009210, Csa16g038690, Csa09g069040, Csa06g038540, Csa05g063260, Csa05g001750, Csa09g080370, Csa09g058460, Csa05g084840, Csa09g045190, Csa19g002700, Csa08g061220, Csa14g016930, Csa12g081250, Csa16g031880, Csa03g022220, Csa09g088560, Csa06g051770, Csa14g009910, Csa19g013190, Csa13g008350, Csa03g037400, Csa03g018880, Csa15g057240, Csa06g022860,
Csa09g080660, Csa07g039560, Csa14g005170, Csa09g001080, Csa11g064020, Csa20g058680, Csa07g040290, Csa08g002340, Csa01g016290, Csa06g028140, Csa08g052780, Csa07g052540, Csa16g015860, Csa04g059170, Csa11g014870, Csa11g078880, Csa15g026650, Csa11g023450, Csa19g029340, Csa07g046560, Csa11g009640, Csa07g023670, Csa16g055600, Csa08g057910, Csa17g030540,
Csa10g040730, Csa16g056980, Csa09g024210, Csa12g025720, Csa16g001110, Csa08g042890, Csa13g021590, Csa11g103290, Csa04g049500, Csa19g033440, Csa05g011970, Csa18g023220, Csa10g002840, Csa14g039040, Csa01g020780, Csa06g050890, Csa05g009510, Csa06g026530, Csa16g039740, Csa12g076310, Csa03g022960, Csa04g033730, Csa03g058520, Csa07g045620, Csa05g080170,
Csa14g003010, Csa03g034000, Csa14g008250, Csa16g048880, Csa03g030990, Csa15g027980, Csa01g007170, Csa13g021390, Csa05g041000, Csa18g002100, Csa16g002320, Csa12g036540, Csa16g039120, Csa13g053900, Csa20g039610, Csa04g053870, Csa01g037870, Csa12g011370, Csa08g016140, Csa07g023640, Csa19g027370, Csa18g029910, Csa15g034690, Csa05g075070, Csa14g041680,
Csa17g092810, Csa12g070980, Csa07g001330, Csa20g021400, Csa07g044500, Csa01g013100, Csa12g012870, Csa04g006480, Csa11g074720, Csa19g022180, Csa19g050450, Csa17g093490, Csa17g014850, Csa14g030280, Csa14g060040, Csa03g036850, Csa04g057600, Csa01g018500, Csa12g008850, Csa04g062940, Csa02g006140, Csa01g017740, Csa14g016290, Csa20g026450, Csa11g064320,
Csa09g069960, Csa09g082610, Csa09g080020, Csa19g018660, Csa13g047520, Csa12g001310, Csa04g042000, Csa14g007840, Csa17g051680, Csa16g051680, Csa16g017060, Csa06g054270, Csa10g040830, Csa13g028390, Csa06g009030, Csa02g072630, Csa18g029370, Csa12g011550, Csa12g032080, Csa06g006580, Csa16g038260, Csa03g013430, Csa10g022890, Csa11g022340, Csa14g024910,
Csa15g034660, Csa13g019840, Csa09g094490, Csa05g066090, Csa10g033130, Csa05g075230, Csa11g002280, Csa10g009680, Csa16g001120, Csa06g037710, Csa05g001830, Csa06g037460, Csa02g043480, Csa13g029130, Csa02g007980, Csa02g070400, Csa18g031580, Csa03g018870, Csa04g038060, Csa05g040950, Csa11g019280, Csa15g031260, Csa08g029940, Csa12g003020, Csa02g001500,
Csa09g048390, Csa16g034760, Csa17g023820, Csa15g008270, Csa06g038610, Csa03g028670, Csa05g093440, Csa06g020530, Csa13g022360, Csa15g072160, Csa06g051380, Csa10g026530, Csa04g050490, Csa16g038040, Csa00532s290, Csa14g024660, Csa19g007050, Csa09g050100, Csa07g066010, Csa05g041890, Csa11g002130, Csa05g014580, Csa02g068090, Csa07g046080, Csa19g013410,
Csa09g085320, Csa15g018660, Csa14g030790, Csa08g018600, Csa09g030650, Csa08g006220, Csa09g080910, Csa04g057610, Csa11g033110, Csa10g002450, Csa04g061720, Csa15g023830, Csa15g044530, Csa03g028930, Csa17g033690, Csa11g004390, Csa18g033920, Csa11g026540, Csa13g020190, Csa13g054630, Csa12g020320, Csa19g005570, Csa13g054760, Csa19g004810, Csa20g008230,
Csa09g096800, Csa11g101890, Csa17g090190, Csa09g005360, Csa09g086800, Csa16g002760, Csa05g095610, Csa14g005100, Csa16g006110, Csa13g055880, Csa05g001850, Csa15g021680, Csa07g061870, Csa02g001630, Csa09g069150, Csa15g033540, Csa07g001720, Csa16g040730, Csa17g073220, Csa12g082430, Csa19g026300, Csa19g058210, Csa05g080040, Csa11g092510, Csa18g010200,
Csa08g051760, Csa20g002410, Csa16g024130, Csa15g056840, Csa13g011850, Csa04g011810, Csa14g002250, Csa06g033610, Csa18g031540, Csa06g039300, Csa13g014470, Csa16g027510, Csa14g035850, Csa05g002200, Csa14g036290, Csa17g002610, Csa17g025680, Csa04g019900, Csa14g021180, Csa15g082710, Csa05g009110, Csa09g071790, Csa12g020470, Csa17g021310, Csa05g009940,
Csa11g072190, Csa13g013330, Csa01g011760, Csa19g030850, Csa17g012300, Csa14g021720, Csa17g042220, Csa17g043730, Csa06g025560, Csa11g074270, Csa07g032230, Csa18g002980, Csa17g033510, Csa09g080870, Csa13g048030, Csa02g019840, Csa05g017560, Csa03g009860, Csa06g051620, Csa07g062620, Csa13g014650, Csa06g027460, Csa11g009510, Csa07g045870, Csa19g013230,
Csa13g055190, Csa13g029120, Csa01g029570, Csa10g010020, Csa19g056020, Csa13g020200, Csa02g043280, Csa11g060210, Csa15g010730, Csa05g064670, Csa04g040640, Csa13g055440, Csa18g008500, Csa05g057020, Csa16g040570, Csa11g018100, Csa07g039700, Csa10g030090, Csa01g038380, Csa03g055680, Csa13g019010, Csa15g009240, Csa08g059920, Csa00485s060, Csa11g026120,
Csa04g013750, Csa11g065900, Csa18g030350, WRKY3, Csa13g014270, Csa10g017130, Csa03g016190, Csa16g012380, Csa04g022570, Csa15g021520, Csa16g039000, Csa16g012660, Csa03g058660, Csa16g031580, Csa15g015930, Csa02g073850, Csa16g042270, Csa01g008290, Csa04g024080, Csa11g014490, Csa11g091640, Csa10g007420, Csa11g030420, Csa03g053730, Csa18g011010,
Csa15g011220, Csa16g032890, Csa09g099130, Csa00517s070, Csa17g062210, Csa10g010750, Csa05g013040, Csa19g024630, Csa16g055180, Csa16g045200, Csa05g017880, Csa10g029760, Csa06g005270, Csa10g007460, Csa18g018610, Csa14g001310, Csa10g050130, Csa12g026630, Csa19g049100, Csa03g020640, Csa03g017150, Csa15g001940, Csa01g005240, Csa20g012210, Csa01g009390,
Csa19g041040, Csa13g008630, Csa06g021070, Csa07g003780, Csa10g032060, Csa07g045950, Csa15g016740, Csa07g050750, Csa14g064880, Csa12g029440, Csa07g053630, Csa10g004260, Csa02g047790, Csa11g023070, Csa13g019950, Csa09g075900, Csa03g038490, Csa11g070420, Csa18g038490, Csa01g009570, Csa09g062550, Csa18g036600, Csa05g004260, Csa06g028500, Csa05g034940,
Csa07g038650, Csa06g039030, Csa15g014120, Csa16g004460, Csa15g006350, Csa08g054190, Csa12g022470, Csa07g001160, Csa10g010790, UMAMIT41, Csa05g015950, Csa17g007990, Csa20g025860, Csa19g012290, Csa04g025800, Csa15g021130, Csa04g012120, Csa02g055020, Csa08g009330, Csa16g003780, Csa20g008620, Csa18g021500, Csa02g013050, Csa09g035780, Csa09g079450,
Csa08g060200, Csa16g008420, Csa05g094690, Csa04g015300, Csa17g005360, Csa07g013000, Csa07g053290, Csa10g030760, Csa01g021820, Csa10g045210, Csa15g002570, Csa04g066350, Csa08g016130, Csa14g031420, Csa18g031840, Csa11g053520, Csa04g047680, Csa01g003420, Csa03g058460, Csa03g018650, Csa01g029590, Csa06g052290, Csa04g066500, Csa11g084000, Csa06g045120,
Csa02g006220, Csa15g001310, Csa04g039060, Csa10g002360, Csa03g039020, Csa06g033040, Csa17g050430, Csa12g048270, Csa11g105010, Csa13g037760, Csa09g078150, Csa07g030150, Csa18g035740, Csa09g009840, Csa05g021690, Csa08g043430, Csa12g051780, SDRB, Csa01g024590, Csa15g057120, Csa18g005810, Csa02g059860, Csa05g006450, Csa03g017330, SYTB,
Csa03g021690, Csa10g021890, Csa13g016410, Csa08g054100, Csa13g055940, Csa06g049050, Csa20g077650, Csa14g030290, Csa12g020800, Csa11g055500, Csa16g028020, Csa19g043410, Csa11g002240, Csa07g055380, Csa03g011610, Csa07g031920, Csa14g017370, Csa15g023370, Csa11g030780, Csa11g001210, Csa11g022800, Csa05g001810, Csa02g043080, Csa14g038190, Csa14g004600,
Csa18g026860, Csa13g022090, Csa17g022890, Csa14g024990, Csa18g034250, Csa08g061940, Csa19g021890, Csa00595s040, Csa19g057670, Csa13g050750, Csa16g039310, Csa06g049490, Csa08g059350, Csa17g075370, Csa04g043000, Csa03g061960, Csa18g041960, Csa17g010520, Csa15g007090, Csa11g006090, Csa19g013200, Csa17g030030, Csa00654s050, Csa04g054000, Csa11g033950,
Csa09g007480, Csa13g050590, Csa12g016950, Csa01g027930, Csa10g032160, Csa01g038030, Csa07g060380, Csa05g089220, Csa11g001440, Csa06g009060, Csa12g004360, Csa02g037370, Csa07g058470, Csa15g007260, Csa09g045280, Csa11g085250, Csa03g019330, Csa05g060790, Csa10g006770, Csa19g023370, Csa14g067800, Csa01g026050, Csa08g028370, Csa09g077320, Csa14g049010,
Csa05g050920, Csa02g011580, Csa03g016980, Csa03g024170, Csa07g038370, Csa02g067480, Csa05g002820, Csa17g074350, Csa01g022160, Csa16g050920, Csa17g091740, Csa10g040710, Csa05g067310, Csa11g073750, Csa20g038860, Csa11g094540, Csa19g005770, Csa08g056550, Csa17g061080, Csa11g019990, Csa07g059140, Csa20g003830, Csa00441s080, Csa13g008150, Csa15g015570,
Csa16g041750, Csa19g045010, Csa05g018040, Csa13g019510, Csa19g031430, Csa11g097120, Csa04g065720, Csa03g006100, Csa05g054850, Csa02g045100, Csa07g053930, Csa19g040820, Csa14g026300, Csa11g091550, Csa11g024070, Csa11g101630, Csa04g039370, Csa04g065410, Csa03g047080, Csa07g060190, Csa14g005610, Csa10g027910, Csa20g019340, Csa13g010190, Csa19g006700,
Csa09g047820, Csa13g013430, Csa03g017840, Csa11g028090, Csa16g031410, Csa15g008180, Csa19g018440, Csa08g062140, Csa01g005890, Csa03g034200, Csa19g007290, Csa04g053900, Csa13g028350, Csa09g085270, Csa00545s050, Csa15g038140, Csa06g023580, Csa07g005020, Csa02g029620, Csa17g011300, Csa02g048980, Csa17g023740, Csa14g063480, Csa09g052270, Csa10g032730,
Csa03g036040, Csa04g057520, Csa18g037940, Csa05g049640, Csa02g074980, Csa05g038530, Csa20g009310, Csa07g027680, Csa20g012590, Csa16g048160, Csa10g042500, Csa09g064020, Csa09g064060, Csa06g037950, Csa16g047930, Csa09g088160, Csa17g060860, Csa13g010430, Csa20g018570, Csa18g032300, Csa18g025740, Csa02g007710, Csa19g010360, Csa02g013060, Csa15g079170,
Csa13g002270, Csa06g022870, Csa09g059100, Csa03g021790, Csa20g009050, Csa14g030420, Csa19g054900, Csa16g002250, Csa19g016880, Csa09g061360, Csa16g055190, Csa01g012340, Csa09g077770, Csa19g004870, Csa11g025950, Csa17g024090, Csa14g043520, Csa07g058010, Csa10g007600, Csa01g044170, Csa18g011380, Csa17g090710, Csa16g048830, Csa02g030910, Csa05g029640,
Csa15g018730, Csa06g023960, Csa13g007120, Csa11g019270, Csa12g016570, Csa06g050780, Csa17g069240, Csa16g027820, Csa18g033670, Csa17g014060, Csa09g007290, Csa10g032010, Csa12g077570, Csa12g034560, Csa08g057060, Csa19g028620, Csa13g003720, Csa10g016650, Csa19g048300, Csa11g104980, Csa12g037340, Csa18g031190, Csa06g025220, Csa07g013310, Csa00532s210,
Csa14g043170, Csa02g075450, Csa10g015760, Csa11g033280, Csa17g030680, Csa14g009990, Csa16g028670, Csa07g058320, Csa09g062110, Csa16g046920, Csa19g002610, Csa10g027900, Csa06g043870, Csa02g028170, Csa17g048490, Csa14g037310, Csa07g065500, Csa05g093170, Csa12g074690, Csa06g025020, Csa01g017120, Csa04g022320, Csa17g009570, Csa02g061560, Csa06g037860,
Csa16g044790, Csa19g019270, Csa12g081790, Csa17g024260, Csa16g016160, Csa04g029200, Csa04g042070, Csa08g001520, Csa04g011990, Csa03g002620, Csa13g010740, Csa16g048500, Csa10g040700, Csa12g013030, Csa20g021570, Csa02g006370, Csa14g023540, Csa12g013760, Csa09g084990, Csa17g039120, Csa05g044670, Csa18g029030, REN1, Csa06g002590, Csa17g015230,
Csa17g015370, Csa03g017520, Csa03g058480, Csa14g024980, Csa10g023010, Csa03g051180, Csa16g043370, Csa13g056000, Csa14g013960, Csa12g013710, Csa10g010430, Csa20g001400, Csa14g049020, Csa01g021810, Csa12g002310, Csa20g074590, Csa20g030270, Csa08g062420, Csa17g023880, Csa11g050840, Csa07g034090, Csa03g046850, Csa04g036550, Csa11g003650, Csa01g030340,
Csa15g019140, Csa08g007820, Csa07g001970, Csa00518s140, Csa03g015770, Csa01g008330, Csa09g086420, Csa20g024830, Csa18g032630, Csa20g003570, Csa12g069510, Csa06g051090, Csa11g030050, Csa17g021930, Csa09g049990, Csa14g013600, Csa10g015230, Csa06g022840, Csa18g023980, Csa15g003670, Csa06g043860, Csa13g048840, Csa18g016030, Csa12g037290, Csa04g028870,
Csa09g087120, Csa18g024710, Csa11g003410, Csa07g049910, Csa16g028030, Csa02g044820, Csa07g040280, Csa11g081540, Csa11g016460, Csa06g048170, Csa19g053750, Csa03g031120, Csa06g054410, Csa20g066380, Csa11g084080, Csa16g053680, Csa11g100430, Csa03g002400, Csa04g015130, Csa06g008770, Csa06g048330, Csa11g014780, Csa16g051310, Csa20g015170, Csa16g055270,
Csa18g020450, Csa11g084360, Csa14g016780, Csa12g034590, Csa03g039100, Csa10g011370, Csa05g006210, Csa13g053270, Csa15g023750, Csa11g102020, Csa04g022400, Csa07g033380, Csa12g041850, Csa11g013210, Csa03g034300, Csa10g045160, Csa07g052900, Csa13g016300, Csa08g053260, Csa02g039250, Csa20g028700, Csa15g029420, Csa19g018950, Csa11g102160, Csa09g091890,
Csa14g003170, Csa06g001390, Csa10g022450, Csa18g033410, Csa20g071670, Csa04g007980, Csa20g006550, Csa16g046330, Csa07g012220, Csa07g060920, Csa05g059230, Csa04g041670, Csa13g001210, Csa04g041220, Csa01g025310, Csa09g041140, Csa11g006890, Csa06g036930, Csa15g008430, Csa04g009050, Csa07g018010, Csa02g072770, Csa03g046740, Csa04g054050, Csa11g026390,
Csa16g047240, Csa15g076600, Csa02g051630, Csa18g008510, Csa04g025940, Csa14g016320, Csa06g029930, Csa13g014370, Csa06g050400, Csa02g064980, Csa19g029840, Csa10g015530, Csa01g008820, Csa19g043540, Csa02g026380, Csa15g001100, Csa09g098000, Csa13g010790, Csa03g018410, Csa15g020210, Csa16g012700, Csa15g020290, Csa13g022270, Csa01g024380, Csa18g018810,
Csa12g009490, Csa20g021040, Csa12g053880, Csa16g016430, Csa11g064680, Csa16g056470, Csa15g048390, Csa16g044870, Csa09g005270, Csa07g059360, Csa12g034550, Csa03g034400, Csa11g014970, Csa14g024130, Csa06g024560, Csa05g072120, Csa14g006540, Csa01g034940, Csa11g044460, Csa07g051120, Csa11g013550, Csa08g062930, Csa15g081140, Csa14g001300, Csa03g020800,
Csa07g029440, Csa12g008090, Csa11g006730, Csa17g051670, Csa05g059420, Csa11g065010, Csa06g053620, Csa13g012080, Csa19g013000, Csa13g009090, Csa05g007520, Csa20g037620, Csa20g012200, Csa20g046170, Csa12g082570, Csa05g001090, Csa07g039500, Csa20g001910, Csa13g015210, Csa01g023890, Csa18g037250, Csa07g059350, Csa16g024030, Csa01g001340, Csa20g001600,
Csa09g067710, Csa19g002890, Csa13g009700, Csa12g038720, Csa11g104190, Csa19g012080, Csa17g001200, Csa12g081520, Csa13g015310, Csa19g010750, Csa09g087100, Csa11g008750, Csa08g015050, Csa04g053290, Csa16g034720, Csa02g005760, Csa14g059310, Csa20g048770, Csa16g047130, Csa07g007910, Csa07g001080, Csa05g084960, Csa01g022630, Csa20g017090, Csa13g011560,
Csa19g014120, Csa01g023690, Csa11g010030, Csa19g048130, Csa13g017790, Csa01g003560, Csa14g001030, Csa09g021250, Csa08g005790, Csa17g016600, Csa03g014480, Csa03g015410, Csa13g007780, Csa11g031180, Csa09g088480, Csa20g036280, Csa12g057770, Csa11g026110, Csa07g053410, Csa13g021410, Csa13g018280, Csa02g049760, Csa04g066200, Csa05g005530, Csa06g051650,
Csa18g031400, Csa11g052150, Csa15g015910, Csa11g102060, Csa16g050730, Csa03g001530, Csa05g084730, Csa13g019050, Csa01g012410, Csa14g007770, Csa15g009620, Csa05g084810, Csa18g013920, Csa05g034390, Csa03g005310, Csa05g060820, Csa17g039410, Csa07g057660, Csa10g021350, Csa09g062850, Csa17g036060, Csa03g023400, Csa12g025280, Csa08g009100, Csa15g032100,
Csa00556s010, Csa19g036190, Csa05g093130, Csa15g047100, Csa02g055860, Csa11g059260, Csa03g060460, Csa14g009250, Csa10g004670, Csa10g003130, Csa14g049270, Csa09g084840, Csa16g047060, Csa18g029650, Csa18g038090, Csa03g017750, Csa16g040060, Csa16g003800, Csa16g042760, Csa13g033610, Csa02g069820, Csa09g011320, Csa07g035860, Csa01g024200, Csa01g035670,
Csa14g004330, Csa02g075220, Csa07g059490, Csa06g018490, Csa10g006220, Csa14g001420, Csa19g013830, Csa02g043530, Csa19g036520, Csa09g086580, Csa12g001820, Csa20g001250, Csa02g045400, Csa07g014830, Csa07g060410, Csa08g034520, Csa04g054110, Csa00579s050, Csa06g027800, Csa06g022160, Csa15g010340, Csa03g055240

Regulon: Csa14g055690 targets
